Pathway: Styrene degradation - Candidatus Paraluminiphilus aquimaris
KEGG pathway paqm00643
Organism: Candidatus Paraluminiphilus aquimaris (Prokaryotes > Bacteria > other Gammaproteobacteria > Paraluminiphilus)
Genes are placed on KEGG's reference pathway by orthology. The organism may not use every step.
Class: Metabolism > Xenobiotics biodegradation and metabolism

Reactions
Acrylic acid => Propenoyl-CoA. Acetyl-CoA + Acrylic acid <=> Acetate + Propenoyl-CoA (R05509, EC 2.8.3.12). Catalysed by glutaconate CoA-transferase, subunit B: E0F26_07505.
Acrylamide => Acrylic acid. Acrylic acid + Ammonia <=> Acrylamide + H2O (R05551, EC 3.5.1.4). Catalysed by amidase: E0F26_01545, E0F26_05210, E0F26_12400.
2-Phenylacetamide => Phenylacetic acid. 2-Phenylacetamide + H2O <=> Phenylacetic acid + Ammonia (R02540, EC 3.5.1.4). Catalysed by amidase: E0F26_01545, E0F26_05210, E0F26_12400.
